Clusters of the STRING functional association network
Organism: Corchorus olitorius
Each line gives the genes, then the name.

COLO4_35744, COLO4_33538, COLO4_30995, COLO4_30882, COLO4_27974, COLO4_27674, COLO4_26144, COLO4_26099, COLO4_24921, COLO4_23475, COLO4_20465, COLO4_18628, COLO4_17318, COLO4_15581, COLO4_15071, COLO4_12895, COLO4_11870 -> Proteasome complex
COLO4_30995, COLO4_27674, COLO4_18628, COLO4_17318, COLO4_15071 -> Autodegradation of the E3 ubiquitin ligase COP1, and Proteasome alpha-type subunit
COLO4_37234, COLO4_28140, COLO4_20091, COLO4_17306, COLO4_17310 -> Choline transporter-like, and Sodium/glucose symporter superfamily
COLO4_28166, COLO4_16882, COLO4_13891, COLO4_12145, COLO4_05531 -> DNA methylase, C-5 cytosine-specific, active site, and Polysaccharide biosynthesis C-terminal domain
COLO4_35732, COLO4_31474, COLO4_28621, COLO4_28426, COLO4_26560, COLO4_26561, COLO4_21970, COLO4_21484, COLO4_18784, COLO4_17435, COLO4_14809, COLO4_11158, COLO4_10427, COLO4_10425, COLO4_08385, COLO4_08384, COLO4_07169 -> (1->3)-beta-D-glucan metabolic process, and Transcription factor, GATA, plant
COLO4_35732, COLO4_31474, COLO4_28426, COLO4_26560, COLO4_21970, COLO4_21484, COLO4_17435, COLO4_10427, COLO4_10425, COLO4_08385, COLO4_08384, COLO4_07169 -> Glycosyl transferase, family 48, and Transcription factor, GATA, plant
COLO4_35732, COLO4_31474, COLO4_21484, COLO4_10425, COLO4_07169 -> 1,3-beta-glucan synthase subunit FKS1
COLO4_34882, COLO4_31165, COLO4_30822, COLO4_19028, COLO4_06472, COLO4_03567 -> Mixed, incl. Venom allergen 5-like, and Inorganic ion import across plasma membrane
COLO4_38548, COLO4_37146, COLO4_35115, COLO4_33742, COLO4_32761, COLO4_32462, COLO4_32107, COLO4_32115, COLO4_32063, COLO4_31873, COLO4_31746, COLO4_31135, COLO4_30986, COLO4_30647, COLO4_29830, COLO4_28144, COLO4_27911, COLO4_27714, COLO4_27605, COLO4_26484, COLO4_26376, COLO4_26357, COLO4_26378, COLO4_26079, COLO4_24886, COLO4_23790, COLO4_22571, COLO4_22499, COLO4_22474, COLO4_22211, COLO4_20874, COLO4_19146, COLO4_18949, COLO4_18852, COLO4_18851, COLO4_18812, COLO4_17341, COLO4_16084, COLO4_13805, COLO4_13660, COLO4_12949, COLO4_12652, COLO4_12643, COLO4_12491, COLO4_11759, COLO4_10519, COLO4_09734, COLO4_09657, COLO4_09496, COLO4_09378, COLO4_08647, COLO4_06785, COLO4_06111, COLO4_04626, COLO4_04625, COLO4_03795 -> Mixed, incl. Phospholipid catabolic process, and Lysophospholipid acyltransferase activity
COLO4_38548, COLO4_37146, COLO4_35115, COLO4_32761, COLO4_32462, COLO4_32107, COLO4_32115, COLO4_32063, COLO4_31135, COLO4_30986, COLO4_30647, COLO4_29830, COLO4_28144, COLO4_27911, COLO4_27714, COLO4_27605, COLO4_26484, COLO4_26357, COLO4_26079, COLO4_24886, COLO4_23790, COLO4_22499, COLO4_22474, COLO4_22211, COLO4_20874, COLO4_19146, COLO4_18949, COLO4_18852, COLO4_18851, COLO4_18812, COLO4_16084, COLO4_13805, COLO4_13660, COLO4_12949, COLO4_12652, COLO4_12643, COLO4_11759, COLO4_09734, COLO4_09657, COLO4_09496, COLO4_09378, COLO4_08647, COLO4_06111, COLO4_04626, COLO4_04625, COLO4_03795 -> Phospholipid catabolic process, and Lysophospholipid acyltransferase activity
COLO4_35744, COLO4_30882, COLO4_26099, COLO4_20465, COLO4_15581 -> 26S proteasome regulatory subunit P45-like
COLO4_32761, COLO4_32462, COLO4_32107, COLO4_32115, COLO4_31135, COLO4_29830, COLO4_28144, COLO4_27911, COLO4_26484, COLO4_26079, COLO4_24886, COLO4_23790, COLO4_22499, COLO4_22211, COLO4_19146, COLO4_18949, COLO4_18852, COLO4_18851, COLO4_18812, COLO4_16084, COLO4_13660, COLO4_12949, COLO4_12643, COLO4_11759, COLO4_09734, COLO4_09657, COLO4_09496, COLO4_09378, COLO4_08647, COLO4_04626, COLO4_04625 -> Phospholipid catabolic process, and Protein kinase C-activating G protein-coupled receptor signaling pathway
COLO4_32761, COLO4_32462, COLO4_32115, COLO4_31135, COLO4_28144, COLO4_26484, COLO4_26079, COLO4_24886, COLO4_23790, COLO4_22499, COLO4_22211, COLO4_18852, COLO4_18851, COLO4_18812, COLO4_16084, COLO4_13660, COLO4_12949, COLO4_11759, COLO4_09734, COLO4_09657, COLO4_09496, COLO4_09378, COLO4_08647, COLO4_04626, COLO4_04625 -> Phospholipid catabolic process, and Diacylglycerol kinase
COLO4_32761, COLO4_28144, COLO4_23790, COLO4_22499, COLO4_18852, COLO4_18851, COLO4_16084, COLO4_11759, COLO4_09496, COLO4_08647 -> Phospholipase D, plant, and Phosphoesterase
COLO4_32761, COLO4_28144, COLO4_23790, COLO4_18852, COLO4_16084 -> Phosphoesterase, and Phospholipase D, plant
COLO4_32462, COLO4_31135, COLO4_26484, COLO4_24886, COLO4_22211, COLO4_18812, COLO4_13660, COLO4_09734, COLO4_09657, COLO4_09378 -> Lysophospholipid acyltransferase activity, and Diacylglycerol kinase
COLO4_32462, COLO4_31135, COLO4_24886, COLO4_18812, COLO4_09657 -> 1-acylglycerol-3-phosphate O-acyltransferase activity
COLO4_38548, COLO4_37146, COLO4_32063, COLO4_30986, COLO4_30647, COLO4_27714, COLO4_27605, COLO4_26357, COLO4_22474, COLO4_20874, COLO4_13805, COLO4_12652, COLO4_06111, COLO4_03795 -> Mixed, incl. Phosphatidylethanolamine metabolic process, and Phosphatidic acid biosynthetic process
COLO4_32063, COLO4_30986, COLO4_26357, COLO4_12652, COLO4_06111 -> Plasmalogen synthase activity, and Phospholipase A2, histidine active site
COLO4_38548, COLO4_37146, COLO4_27714, COLO4_20874, COLO4_03795 -> Phosphatidylserine decarboxylase, and Choline/ethanolamine phosphotransferase
COLO4_33742, COLO4_31873, COLO4_31746, COLO4_17341, COLO4_12491, COLO4_06785 -> CDP-alcohol phosphatidyltransferase, and Cytidylyltransferase family
COLO4_37211, COLO4_36581, COLO4_34701, COLO4_32712, COLO4_30780, COLO4_30688, COLO4_28476, COLO4_27652, COLO4_27064, COLO4_27065, COLO4_26454, COLO4_25254, COLO4_23133, COLO4_22036, COLO4_21417, COLO4_21085, COLO4_19262, COLO4_19261, COLO4_18177, COLO4_18176, COLO4_18137, COLO4_17173, COLO4_17136, COLO4_16958, COLO4_16505, COLO4_11382, COLO4_11077, COLO4_11083, COLO4_11085, COLO4_07090 -> Mixed, incl. Lecithin:cholesterol/phospholipid:diacylglycerol acyltransferase, and Phosphatidate phosphatase activity
COLO4_36581, COLO4_32712, COLO4_30780, COLO4_30688, COLO4_28476, COLO4_25254, COLO4_23133, COLO4_21417, COLO4_21085, COLO4_19262, COLO4_19261, COLO4_18177, COLO4_18176, COLO4_18137, COLO4_17173, COLO4_17136, COLO4_11382, COLO4_07090 -> Mixed, incl. Lecithin:cholesterol/phospholipid:diacylglycerol acyltransferase, and Protein of unknown function DUF3511
COLO4_32712, COLO4_30780, COLO4_30688, COLO4_28476, COLO4_23133, COLO4_21417, COLO4_19262, COLO4_19261, COLO4_18176, COLO4_18137, COLO4_07090 -> Mixed, incl. Phospholipid:diacylglycerol acyltransferase activity, and LIPIN family
COLO4_30780, COLO4_23133, COLO4_18176, COLO4_18137, COLO4_07090 -> Phospholipid:diacylglycerol acyltransferase activity, and LIPIN family
COLO4_37211, COLO4_34701, COLO4_27652, COLO4_27064, COLO4_27065, COLO4_26454, COLO4_22036, COLO4_16958, COLO4_16505, COLO4_11077, COLO4_11083, COLO4_11085 -> Mixed, incl. Dolichyldiphosphatase activity, and Phytol/farnesol kinase
COLO4_37211, COLO4_34701, COLO4_27064, COLO4_27065, COLO4_22036, COLO4_16958 -> Dolichyldiphosphatase activity, and Dolichol-phosphate-mannose synthase complex
COLO4_37682, COLO4_34869, COLO4_33844, COLO4_30636, COLO4_24834, COLO4_13739 -> CDP-choline pathway, and CTP:phosphocholine cytidylyltransferase domain
COLO4_35563, COLO4_35184, COLO4_34967, COLO4_33243, COLO4_33197, COLO4_31864, COLO4_30064, COLO4_29204, COLO4_28987, COLO4_27926, COLO4_27876, COLO4_25079, COLO4_24887, COLO4_24688, COLO4_24456, COLO4_24225, COLO4_23980, COLO4_21855, COLO4_21624, COLO4_20551, COLO4_20288, COLO4_19334, COLO4_18773, COLO4_17945, COLO4_17736, COLO4_17266, COLO4_17137, COLO4_16939, COLO4_16504, COLO4_15855, COLO4_15094, COLO4_15092, COLO4_14566, COLO4_13632, COLO4_13326, COLO4_13324, COLO4_13327, COLO4_13218, COLO4_13314, COLO4_13217, COLO4_12885, COLO4_12722, COLO4_11866, COLO4_10795, COLO4_10032, COLO4_09661, COLO4_09187, COLO4_08447, COLO4_06850, COLO4_05536, COLO4_00535 -> Mixed, incl. Phosphate acyltransferases, and Glycerophosphodiester phosphodiesterase activity
COLO4_35563, COLO4_33197, COLO4_29204, COLO4_28987, COLO4_24887, COLO4_24688, COLO4_24456, COLO4_24225, COLO4_21855, COLO4_20551, COLO4_19334, COLO4_18773, COLO4_17945, COLO4_17736, COLO4_17266, COLO4_17137, COLO4_16939, COLO4_16504, COLO4_15855, COLO4_15094, COLO4_15092, COLO4_14566, COLO4_13632, COLO4_13326, COLO4_13324, COLO4_13327, COLO4_12722, COLO4_11866, COLO4_10795, COLO4_10032, COLO4_09661, COLO4_08447, COLO4_05536, COLO4_00535 -> Phosphate acyltransferases, and glycerol-3-phosphate dehydrogenase complex
COLO4_33197, COLO4_29204, COLO4_28987, COLO4_24887, COLO4_24688, COLO4_24456, COLO4_24225, COLO4_21855, COLO4_20551, COLO4_19334, COLO4_18773, COLO4_17945, COLO4_17266, COLO4_17137, COLO4_16939, COLO4_16504, COLO4_15855, COLO4_15094, COLO4_15092, COLO4_14566, COLO4_13632, COLO4_13326, COLO4_12722, COLO4_11866, COLO4_10032, COLO4_08447, COLO4_05536, COLO4_00535 -> Alditol phosphate metabolic process, and Phosphate acyltransferases
COLO4_33197, COLO4_29204, COLO4_24887, COLO4_24688, COLO4_24456, COLO4_20551, COLO4_19334, COLO4_18773, COLO4_17945, COLO4_17137, COLO4_16939, COLO4_16504, COLO4_15855, COLO4_15094, COLO4_15092, COLO4_14566, COLO4_12722, COLO4_11866, COLO4_10032, COLO4_08447, COLO4_05536, COLO4_00535 -> glycerol-3-phosphate O-acyltransferase activity, and glycerol-3-phosphate dehydrogenase complex
COLO4_24887, COLO4_24688, COLO4_20551, COLO4_17945, COLO4_16939, COLO4_15855, COLO4_15094, COLO4_14566, COLO4_12722, COLO4_08447, COLO4_05536 -> glycerol-3-phosphate O-acyltransferase activity, and Acyltransferase C-terminus
COLO4_17945, COLO4_15855, COLO4_15094, COLO4_12722, COLO4_08447, COLO4_05536 -> glycerol-3-phosphate O-acyltransferase activity
COLO4_24887, COLO4_24688, COLO4_20551, COLO4_16939, COLO4_14566 -> glycerol-3-phosphate O-acyltransferase activity, and Acyltransferase C-terminus
COLO4_33197, COLO4_29204, COLO4_24456, COLO4_19334, COLO4_10032 -> Glycerol-3-phosphate dehydrogenase, NAD-dependent
COLO4_35563, COLO4_17736, COLO4_13324, COLO4_13327, COLO4_10795, COLO4_09661 -> Short-chain carboxylesterase activity, and Diacylglycerol acyltransferase
COLO4_35184, COLO4_34967, COLO4_33243, COLO4_31864, COLO4_30064, COLO4_27876, COLO4_25079, COLO4_23980, COLO4_13314, COLO4_13217, COLO4_12885, COLO4_09187, COLO4_06850 -> Glycerophosphoryl diester phosphodiesterase family, and Protein depalmitoylation
COLO4_35184, COLO4_27876, COLO4_23980, COLO4_13314, COLO4_06850 -> Glycerophosphoryl diester phosphodiesterase family, and Protein depalmitoylation
COLO4_37102, COLO4_36485, COLO4_36220, COLO4_35923, COLO4_34945, COLO4_31530, COLO4_30325, COLO4_30324, COLO4_26839, COLO4_26838, COLO4_24651, COLO4_24467, COLO4_23664, COLO4_23191, COLO4_22927, COLO4_21155, COLO4_20986, COLO4_20015, COLO4_19643, COLO4_19645, COLO4_18102, COLO4_17882, COLO4_17786, COLO4_16239, COLO4_15622, COLO4_13462, COLO4_13369, COLO4_11716, COLO4_10695, COLO4_08382, COLO4_06994, COLO4_06193, COLO4_05561, COLO4_05433, COLO4_05432, COLO4_05050, COLO4_04280, COLO4_02743 -> Fatty acid biosynthesis, and Acyl chain remodeling of DAG and TAG
